Protein modification > S-nitrosylation
Oryza sativa ssp. japonica, MapMan bin assignment (PLAZA 5.0)

Identifier: 18.7
Parent bin: Protein modification
Child terms with annotated genes: Protein modification > S-nitrosylation > S-nitrosoglutathione reductase (GSNOR) (1); Protein modification > S-nitrosylation > protein-S-nitrosothiol reductase (TRX5) (1)

Protein modification > S-nitrosylation > S-nitrosoglutathione reductase (GSNOR) (1):
- LOC4331130 (alcohol dehydrogenase class-3-like)

Protein modification > S-nitrosylation > protein-S-nitrosothiol reductase (TRX5) (1):
LOC4342593
